# Solute transport > carrier-mediated transport > APC superfamily > AAAP family > proline transporter (ProT)

Organism: Aegilops tauschii
Source: MapMan bin assignment (PLAZA 5.0)

Genes assigned to this bin (2):
- AET3Gv20925000
- AET4Gv20286400

Identifier: 24.2.3.4.3
Parent bin: Solute transport > carrier-mediated transport > APC superfamily > AAAP family
